Organism: Zosterops lateralis melanops. Proteins placed by automatic annotation (unreviewed entries).

Sub-pathway: dimethylallyl diphosphate from isopentenyl diphosphate
Step 1 of 1: isopentenyl-diphosphate Delta-isomerase (EC 5.3.3.2). Genes: ENSZLMG00000004408.1 (A0A8D2NYQ8)
  isopentenyl diphosphate = dimethylallyl diphosphate [RHEA:23284]

Pathway: dimethylallyl diphosphate biosynthesis (isoprenoid biosynthesis) in Zosterops lateralis melanops.
